# Degradation of flavonoids - Iodobacter ciconiae
KEGG pathway iod00946
Organism: Iodobacter ciconiae (Prokaryotes > Bacteria > Betaproteobacteria > Iodobacter)
Projected from a reference pathway through KEGG orthologs, so not all of it need apply to this organism.
Class: Metabolism > Biosynthesis of other secondary metabolites

Reactions:
Daidzin => Daidzein. Daidzin + H2O <=> Daidzein + beta-D-Glucose (R13051, EC 3.2.1.21). Catalysed by beta-glucosidase: EJO50_09860.
Genistin => Genistein. Genistin + H2O <=> Genistein + beta-D-Glucose (R13052, EC 3.2.1.21). Catalysed by beta-glucosidase: EJO50_09860.
Isoquercitrin => Quercetin. Isoquercitrin + H2O <=> Quercetin + beta-D-Glucose (R13065, EC 3.2.1.21). Catalysed by beta-glucosidase: EJO50_09860.
Naringenin 7-O-beta-D-glucoside => Naringenin. Naringenin 7-O-beta-D-glucoside + H2O <=> Naringenin + beta-D-Glucose (R13081, EC 3.2.1.21). Catalysed by beta-glucosidase: EJO50_09860.
